Organism: Tripterygium wilfordii
Source: MapMan bin assignment (PLAZA 5.0)

Factor (2):
TWI53G0531, TWI74G0160

MapMan bin: Vesicle trafficking > post-Golgi trafficking > vesicle tethering > RAB-GTPase guanyl-nucleotide exchange
Identifier: 22.3.4.3
Parent bin: Vesicle trafficking > post-Golgi trafficking > vesicle tethering
Child terms with annotated genes: Vesicle trafficking > post-Golgi trafficking > vesicle tethering > RAB-GTPase guanyl-nucleotide exchange > RAB-H1 GTPase nucleotide exchange factor (LOT) (2)
